# RNA processing > organelle machinery > RNA modification > C-to-U RNA editing > PPR-type RNA editing factor activities > RNA editing factor (OTP82)

Organism: Lactuca sativa
Source: MapMan bin assignment (PLAZA 5.0)

Genes assigned to this bin (1):
- Lsat_1_v5_gn_7_42460

Identifier: 16.11.3.3.4.52
Parent bin: RNA processing > organelle machinery > RNA modification > C-to-U RNA editing > PPR-type RNA editing factor activities
